Lipopolysaccharide biosynthesis in Psychroflexus gondwanensis ACAM 44

Class: Bacterial outer membrane biogenesis. Proteins placed by automatic annotation (unreviewed entries).

Member: 3-deoxy-8-phosphooctulonate synthase (EC 2.5.1.55). Genes: pgond44_04275 (N1WX68)
  D-arabinose 5-phosphate + phosphoenolpyruvate + H2O = 3-deoxy-alpha-D-manno-2-octulosonate-8-phosphate + phosphate [RHEA:14053]
